Target: DHX36
Organism: Homo sapiens
Evidence: text mining, prediction, high-throughput screens or automatic expansion of pathway diagrams; not curated as such by hand
Identifier: Q9H2U1
Protein name: ATP-dependent DNA/RNA helicase DHX36

Text-mined or predicted regulation:
1. Transcription factors without a cited paper, each regulates transcription of DHX36: ETS1, FOXP1, GATA3 [PAZAR, DoRothEA confidence D]; GLYR1 [ReMap, DoRothEA confidence D]